One subsystem of Aeromonas_bestiarum_S9_bc9__testmultiplegenomes_RAST_fbamodel_SEED_model (TheMEMOLab/SalmonMicrobialGenomeAtlas_SMGA), a genome-scale metabolic model of Aeromonas bestiarum: 5 reactions and 5 genes.
The model file names no subsystems; reactions are grouped by the subsystem or pathway that their identifiers have in BiGG, VMH, KEGG or MetaCyc, so a group may be only a fragment of its pathway.

1. sn-Glycero-3-phosphocholine glycerophosphohydrolase, EC 3.1.4.2, 3.1.4.46
   H2O + Glycerophosphocholine → H+ + Glycerol-3-phosphate + Choline  (cytosol_0)
   Genes: Aeromonas_bestiarum_S9_bc9__testmultiplegenomes.RAST.CDS.274

2. sn-Glycerol-3-phosphate:NADP+ 2-oxidoreductase, EC 1.1.1.94
   NADP + Glycerol-3-phosphate ⇌ NADPH + H+ + Glycerone-phosphate  (cytosol_0)
   Genes: Aeromonas_bestiarum_S9_bc9__testmultiplegenomes.RAST.CDS.3405

3. sn-Glycerol-3-phosphate:NAD+ 2-oxidoreductase, EC 1.1.1.8, 1.1.1.94
   NAD + Glycerol-3-phosphate ⇌ NADH + H+ + Glycerone-phosphate  (cytosol_0)
   Genes: Aeromonas_bestiarum_S9_bc9__testmultiplegenomes.RAST.CDS.3405

4. sn-Glycerol-3-phosphate:(acceptor) 2-oxidoreductase, EC 1.1.5.3, 1.1.99.5
   FAD + H+ + Glycerol-3-phosphate ⇌ Glycerone-phosphate + FADH2  (cytosol_0)
   Genes: Aeromonas_bestiarum_S9_bc9__testmultiplegenomes.RAST.CDS.1161 or Aeromonas_bestiarum_S9_bc9__testmultiplegenomes.RAST.CDS.1160 or Aeromonas_bestiarum_S9_bc9__testmultiplegenomes.RAST.CDS.1883

5. sn-Glycero-3-phosphoethanolamine glycerophosphohydrolase, EC 3.1.4.2, 3.1.4.46
   H2O + Glycerophosphoethanolamine → H+ + Glycerol-3-phosphate + Aminoethanol  (cytosol_0)
   Genes: Aeromonas_bestiarum_S9_bc9__testmultiplegenomes.RAST.CDS.274

Genes: Aeromonas_bestiarum_S9_bc9__testmultiplegenomes.RAST.CDS.3405, Aeromonas_bestiarum_S9_bc9__testmultiplegenomes.RAST.CDS.1161, Aeromonas_bestiarum_S9_bc9__testmultiplegenomes.RAST.CDS.1160, Aeromonas_bestiarum_S9_bc9__testmultiplegenomes.RAST.CDS.1883, Aeromonas_bestiarum_S9_bc9__testmultiplegenomes.RAST.CDS.274

Subsystem: Glycerophospholipid metabolism